Organism: Dermacoccus nishinomiyaensis. Proteins placed by automatic annotation (unreviewed entries).

Sub-pathway: (S)-malate from fumarate
Step 1 of 1: fumarate hydratase (EC 4.2.1.2). Genes: fumC (HX89_04260, A0A075JED6)
  (S)-malate = fumarate + H2O [RHEA:12460]

Sub-pathway: oxaloacetate from (S)-malate (quinone route)
Step 1 of 1: malate dehydrogenase (quinone) (EC 1.1.5.4). Genes: mqo (HX89_09070, A0A075JGQ3)
  (S)-malate + a quinone = a quinol + oxaloacetate [RHEA:46012]

Sub-pathway: isocitrate from oxaloacetate
Step 1 of 2: citrate synthase (unknown stereospecificity) (EC 2.3.3.16); citrate (Si)-synthase (EC 2.3.3.1). Genes: gltA (HX89_04340, A0A075JJT2)
  oxaloacetate + acetyl-CoA + H2O = citrate + CoA + H(+) [RHEA:16845]
Step 2 of 2: aconitate hydratase (EC 4.2.1.3). Genes: acnA (HX89_06410, A0A075JKM0)
  citrate = D-threo-isocitrate [RHEA:10336]

Sub-pathway: succinyl-CoA from 2-oxoglutarate (dehydrogenase route)
Step 1 of 1: dihydrolipoyllysine-residue succinyltransferase (EC 2.3.1.61); oxoglutarate dehydrogenase (succinyl-transferring) (EC 1.2.4.2). Genes: kgd (HX89_04725, A0A075JJX6)
  N(6)-[(R)-dihydrolipoyl]-L-lysyl-[protein] + succinyl-CoA = N(6)-[(R)-S(8)-succinyldihydrolipoyl]-L-lysyl-[protein] + CoA [RHEA:15213]
  N(6)-[(R)-lipoyl]-L-lysyl-[protein] + 2-oxoglutarate + H(+) = N(6)-[(R)-S(8)-succinyldihydrolipoyl]-L-lysyl-[protein] + CO2 [RHEA:12188]

Sub-pathway: succinate from succinyl-CoA (ligase route)
Step 1 of 1: succinate--CoA ligase (ADP-forming) (EC 6.2.1.5); succinate--CoA ligase (GDP-forming) (EC 6.2.1.4). Genes: sucC (HX89_10845, A0A075JHF3), sucD (HX89_10840, A0A075JMH6)
  succinate + ATP + CoA = succinyl-CoA + ADP + phosphate [RHEA:17661]
  GTP + succinate + CoA = succinyl-CoA + GDP + phosphate [RHEA:22120]

Pathway: tricarboxylic acid cycle (carbohydrate metabolism) in Dermacoccus nishinomiyaensis.
